Protein lipoylation via endogenous pathway in Halogeometricum limi

Class: Protein modification. Proteins placed by automatic annotation (unreviewed entries).

Sub-pathway: protein N(6)-(lipoyl)lysine from octanoyl-[acyl-carrier-protein]
Step 2 of 2: lipoyl synthase (EC 2.8.1.8). Genes: lipA (SAMN04488124_0023, A0A1I6FQ46)
  [[Fe-S] cluster scaffold protein carrying a second [4Fe-4S](2+) cluster] + N(6)-octanoyl-L-lysyl-[protein] + 2 oxidized [2Fe-2S]-[ferredoxin] + 2 S-adenosyl-L-methionine + 4 H(+) = [[Fe-S] cluster scaffold protein] + N(6)-[(R)-dihydrolipoyl]-L-lysyl-[protein] + 4 Fe(3+) + 2 hydrogen sulfide + 2 5'-deoxyadenosine + 2 L-methionine + 2 reduced [2Fe-2S]-[ferredoxin] [RHEA:16585]
